Guanine degradation in Machaerirhynchus nigripectus

Class: Purine metabolism. Proteins placed by automatic annotation (unreviewed entries).

Sub-pathway: xanthine from guanine
Step 1 of 1: guanine deaminase (EC 3.5.4.3). Genes: Gda (MACNIG_R13342, A0A7K6IUU7)
  guanine + H2O + H(+) = xanthine + NH4(+) [RHEA:14665]
